RNA biosynthesis > RNA polymerase II-dependent transcription > transcription initiation > SNAP snRNA transcription factor complex
Aquilegia oxysepala, MapMan bin assignment (PLAZA 5.0)

Identifier: 15.3.3.7
Parent bin: RNA biosynthesis > RNA polymerase II-dependent transcription > transcription initiation
Child terms with annotated genes: RNA biosynthesis > RNA polymerase II-dependent transcription > transcription initiation > SNAP snRNA transcription factor complex > component SNAPC1 (1); RNA biosynthesis > RNA polymerase II-dependent transcription > transcription initiation > SNAP snRNA transcription factor complex > component SNAPC3/SRD2 (3); RNA biosynthesis > RNA polymerase II-dependent transcription > transcription initiation > SNAP snRNA transcription factor complex > component SNAPC4 (2)

RNA biosynthesis > RNA polymerase II-dependent transcription > transcription initiation > SNAP snRNA transcription factor complex > component SNAPC1 (1):
Aqoxy4G00722

RNA biosynthesis > RNA polymerase II-dependent transcription > transcription initiation > SNAP snRNA transcription factor complex > component SNAPC3/SRD2 (3):
Aqoxy1G03234, Aqoxy1G03457, Aqoxy5G01821

RNA biosynthesis > RNA polymerase II-dependent transcription > transcription initiation > SNAP snRNA transcription factor complex > component SNAPC4 (2):
Aqoxy3G00439, Aqoxy3G03966
